Acetyl-CoA biosynthesis in Marinobacter guineae

Class: Metabolic intermediate biosynthesis. Proteins placed by automatic annotation (unreviewed entries).

Sub-pathway: acetyl-CoA from acetate
Step 1 of 2: acetate kinase (EC 2.7.2.1). Genes: ackA (CLH62_18455, A0A2G1VBG5)
  acetate + ATP = acetyl phosphate + ADP [RHEA:11352]
Step 2 of 2: phosphate acetyltransferase (EC 2.3.1.8). Genes: CLH62_18450 (A0A2G1VBJ2)
  acetyl-CoA + phosphate = acetyl phosphate + CoA [RHEA:19521]
